Tropane, piperidine and pyridine alkaloid biosynthesis in Anabaena variabilis (strain ATCC 29413 / PCC 7937)
Subsystem of Path2Models BMID000000140898, a genome-scale metabolic model of Anabaena variabilis (strain ATCC 29413 / PCC 7937). It holds 6 reactions and 9 genes.
The model assigns no subsystems; reactions are grouped by the KEGG pathway of their KEGG reaction, so a group may be only a fragment of its pathway. Arrows are two-way because the pipeline did not curate directions.

1. L-Phenylalanine:2-oxoglutarate aminotransferase (MNXR32168_i), EC 2.6.1.1, 2.6.1.24, 2.6.1.42, 2.6.1.5, 2.6.1.57, 2.6.1.58, 2.6.1.60, 2.6.1.7, 2.6.1.9
   2-oxoglutarate + L-phenylalanine ⇌ keto-phenylpyruvate + L-glutamate  (intracellular)
   Genes: Ava_2242 or Ava_4334 or Ava_2127 or MetaCyc_GCY3_17_MONOMER or MetaCyc_GCY3_2150_MONOMER or MetaCyc_GCY3_909_MONOMER or MetaCyc_GCY3_3741_MONOMER

2. L-phenylalanine:pyruvate aminotransferase (MNXR8072_i), EC 2.6.1.58
   pyruvate + L-phenylalanine ⇌ keto-phenylpyruvate + L-alanine zwitterion  (intracellular)
   Genes: Ava_2127 or Ava_2242 or Ava_4334

3. pseudotropine:NADP+ 3-oxidoreductase (MNXR7102_i), EC 1.1.1.206, 1.1.1.236
   H(+) + tropiniumone + NADPH ⇌ pseudotropinium + NADP(+)  (intracellular)
   Genes: Ava_3338

4. (S)-2-Amino-6-oxohexanoate hydro-lyase (spontaneous) (MNXR317_i), EC 1.4.1.18
   H(+) + H2O + L-1-piperideine-6-carboxylate ⇌ allysine zwitterion  (intracellular)

5. primary-amine oxidase (MNXR3833_i), EC 1.4.3.21, 1.4.3.6
   H(+) + NH4(+) + 1-methylpyrrolinium + hydrogen peroxide ⇌ H(+) + N-methylputrescinium(2+) + dioxygen  (intracellular)
   Genes: Ava_3451

6. primary-amine oxidase (MNXR16856_i), EC 1.4.3.21
   H(+) + H2O + dioxygen + cadaverine ⇌ H(+) + NH4(+) + hydrogen peroxide + 5-aminopentanal  (intracellular)
   Genes: Ava_3451

Genes: Ava_2242, Ava_4334, Ava_2127, MetaCyc_GCY3_17_MONOMER, MetaCyc_GCY3_2150_MONOMER, MetaCyc_GCY3_909_MONOMER, MetaCyc_GCY3_3741_MONOMER, Ava_3451, Ava_3338